Photobacterium_sp__A22_bc66__testmultiplegenomes_RAST_fbamodel_SEED_model (TheMEMOLab/SalmonMicrobialGenomeAtlas_SMGA): Sulfur metabolism
Organism: Photobacterium sp.
3 reactions and 8 genes.
The model file names no subsystems; reactions are grouped by the subsystem or pathway that their identifiers have in BiGG, VMH, KEGG or MetaCyc, so a group may be only a fragment of its pathway.

1. thiosulfate:cyanide sulfurtranserase, EC 2.8.1.1
   HCN + H2S2O3 ⇌ H+ + Sulfite + Thiocyanate  (cytosol_0)
   Genes: Photobacterium_sp._A22_bc66__testmultiplegenomes.RAST.CDS.2778 or Photobacterium_sp._A22_bc66__testmultiplegenomes.RAST.CDS.475

2. hydrogen-sulfide:NADP+ oxidoreductase, EC 1.8.1.2, 1.8.2.2
   3 NADPH + 3 H+ + Sulfite → 3 H2O + 3 NADP + H2S  (cytosol_0)
   Genes: Photobacterium_sp._A22_bc66__testmultiplegenomes.RAST.CDS.97 and Photobacterium_sp._A22_bc66__testmultiplegenomes.RAST.CDS.96

3. adenosine 3 5 bisphosphate sulfite oxidized thioredoxin oxidoreductase 3 phosphoadenosine 5 phosphosulfate forming, EC 1.8.4.8
   3-phosphoadenylylsulfate + trdrd → Adenosine 3-5-bisphosphate + H+ + Sulfite + trdox  (cytosol_0)
   Genes: Photobacterium_sp._A22_bc66__testmultiplegenomes.RAST.CDS.95 or (Photobacterium_sp._A22_bc66__testmultiplegenomes.RAST.CDS.5170 or Photobacterium_sp._A22_bc66__testmultiplegenomes.RAST.CDS.4352 or Photobacterium_sp._A22_bc66__testmultiplegenomes.RAST.CDS.310)